CDP-diacylglycerol biosynthesis in Prevotella heparinolytica

Class: Phospholipid metabolism. Proteins placed by automatic annotation (unreviewed entries).

Sub-pathway: CDP-diacylglycerol from sn-glycerol 3-phosphate
Step 3 of 3: phosphatidate cytidylyltransferase (EC 2.7.7.41). Genes: EII33_05380 (A0A3P2AAZ1)
  a 1,2-diacyl-sn-glycero-3-phosphate + CTP + H(+) = a CDP-1,2-diacyl-sn-glycerol + diphosphate [RHEA:16229]
